MapMan bin: Protein modification > glycosylation > N-linked glycosylation > complex N-glycan maturation > class-II glucosidase II heterodimer > subunit alpha
Species: Schrenkiella parvula
Database: MapMan bin assignment (PLAZA 5.0)
Identifier: 18.1.1.6.2.1
Parent bin: Protein modification > glycosylation > N-linked glycosylation > complex N-glycan maturation > class-II glucosidase II heterodimer

Genes assigned to this bin (1):
- Sp2g26900
